A KEGG organism pathway
Organism: Arcobacter ellisii (Prokaryotes > Bacteria > Campylobacterota > Arcobacter)
Projected from a reference pathway through KEGG orthologs, so not all of it need apply to this organism.

## Reactions
  L-Methionine => S-Adenosyl-L-methionine. Orthophosphate + Diphosphate + S-Adenosyl-L-methionine <=> ATP + L-Methionine + H2O (R00177, EC 2.5.1.6). Catalysed by S-adenosylmethionine synthetase: metK (AELL_0602).
  3-Dehydroshikimate => 3,5-Dehydroshikimate. 3-Dehydroshikimate + NADP+ <=> 3,5-Dehydroshikimate + NADPH + H+ (R12885, EC 1.1.1.25). Catalysed by shikimate dehydrogenase: aroE (AELL_1331).

This pathway is Biosynthesis of various plant secondary metabolites - Arcobacter ellisii.
KEGG pathway aell00999
Class: Metabolism > Biosynthesis of other secondary metabolites
